L-arginine degradation via ADI pathway in Mycolicibacterium grossiae

Class: Amino-acid degradation. Proteins placed by automatic annotation (unreviewed entries).

Sub-pathway: carbamoyl phosphate from L-arginine
Step 1 of 2: arginine deiminase (EC 3.5.3.6). Genes: arcA (BEL07_00680, A0A1E8QBC7)
  L-arginine + H2O = L-citrulline + NH4(+) [RHEA:19597]
